Clusters of the STRING functional association network
Organism: Coniella lustricola

tRNA Aminoacylation: A0A2T2ZVC4 (Lysine--tRNA ligase); A0A2T2ZY28 (AA_TRNA_LIGASE_II domain-containing protein); A0A2T2ZYK2 (Tyrosine--tRNA ligase); A0A2T2ZZC7 (Uncharacterized protein); A0A2T3A0W6 (Valyl-tRNA synthetase); A0A2T3A2M4 (tRNA synthetases class I, catalytic domain-domain-containing protein); A0A2T3A3D4 (tRNA synthetase class II core domain-containing protein); A0A2T3A3U2 (Uncharacterized protein); A0A2T3A541 (Glutaminyl-tRNA synthetase); A0A2T3A5G2 (tRNA-synt_1c domain-containing protein); A0A2T3A7T9 (AA_TRNA_LIGASE_II domain-containing protein); A0A2T3A8Q7 (AA_TRNA_LIGASE_II domain-containing protein); A0A2T3A9T9 (Aspartyl-tRNA synthetase); A0A2T3AA24 (CFEM domain-containing protein); A0A2T3ABM3 (Phenylalanyl-tRNA synthetase); A0A2T3ABX1 (Tyrosine--tRNA ligase); A0A2T3AC53 (tRNA synthetases class I (M)-domain-containing protein); A0A2T3ACJ9 (AA_TRNA_LIGASE_II domain-containing protein); A0A2T3ADQ1 (tRNA synthetases class I-domain-containing protein); A0A2T3AEX6 (tRNA synthetases class I (M)-domain-containing protein); A0A2T3AFB0 (Uncharacterized protein); A0A2T3AFC6 (tRNA synthetases class I-domain-containing protein); A0A2T3AFL8 (AA_TRNA_LIGASE_II domain-containing protein); A0A2T3AJP2 (Leucyl-tRNA synthetase); A0A2T3AJY7 (Uncharacterized protein); A0A2T3AKR5 (AA_TRNA_LIGASE_II domain-containing protein); A0A2T3AND1 (Phenylalanyl-tRNA synthetase)
tRNA Aminoacylation: A0A2T2ZVC4 (Lysine--tRNA ligase); A0A2T2ZYK2 (Tyrosine--tRNA ligase); A0A2T2ZZC7 (Uncharacterized protein); A0A2T3A0W6 (Valyl-tRNA synthetase); A0A2T3A2M4 (tRNA synthetases class I, catalytic domain-domain-containing protein); A0A2T3A3U2 (Uncharacterized protein); A0A2T3A541 (Glutaminyl-tRNA synthetase); A0A2T3A5G2 (tRNA-synt_1c domain-containing protein); A0A2T3ABX1 (Tyrosine--tRNA ligase); A0A2T3AC53 (tRNA synthetases class I (M)-domain-containing protein); A0A2T3ACJ9 (AA_TRNA_LIGASE_II domain-containing protein); A0A2T3ADQ1 (tRNA synthetases class I-domain-containing protein); A0A2T3AEX6 (tRNA synthetases class I (M)-domain-containing protein); A0A2T3AFB0 (Uncharacterized protein); A0A2T3AFC6 (tRNA synthetases class I-domain-containing protein); A0A2T3AFL8 (AA_TRNA_LIGASE_II domain-containing protein); A0A2T3AJP2 (Leucyl-tRNA synthetase); A0A2T3AJY7 (Uncharacterized protein); A0A2T3AKR5 (AA_TRNA_LIGASE_II domain-containing protein)
Selenoamino acid metabolism, and Mitochondrial tRNA aminoacylation: A0A2T2ZVC4 (Lysine--tRNA ligase); A0A2T2ZZC7 (Uncharacterized protein); A0A2T3A2M4 (tRNA synthetases class I, catalytic domain-domain-containing protein); A0A2T3A3U2 (Uncharacterized protein); A0A2T3A541 (Glutaminyl-tRNA synthetase); A0A2T3A5G2 (tRNA-synt_1c domain-containing protein); A0A2T3AC53 (tRNA synthetases class I (M)-domain-containing protein); A0A2T3ACJ9 (AA_TRNA_LIGASE_II domain-containing protein); A0A2T3ADQ1 (tRNA synthetases class I-domain-containing protein); A0A2T3AEX6 (tRNA synthetases class I (M)-domain-containing protein); A0A2T3AFC6 (tRNA synthetases class I-domain-containing protein); A0A2T3AFL8 (AA_TRNA_LIGASE_II domain-containing protein); A0A2T3AJY7 (Uncharacterized protein); A0A2T3AKR5 (AA_TRNA_LIGASE_II domain-containing protein)
Ribosomal protein L25/Gln-tRNA synthetase, N-terminal, and Aminoacyl-tRNA synthetase, class Ia: A0A2T2ZZC7 (Uncharacterized protein); A0A2T3A2M4 (tRNA synthetases class I, catalytic domain-domain-containing protein); A0A2T3A541 (Glutaminyl-tRNA synthetase); A0A2T3ADQ1 (tRNA synthetases class I-domain-containing protein); A0A2T3AKR5 (AA_TRNA_LIGASE_II domain-containing protein)
Mitochondrial tRNA aminoacylation: A0A2T3A5G2 (tRNA-synt_1c domain-containing protein); A0A2T3AC53 (tRNA synthetases class I (M)-domain-containing protein); A0A2T3ACJ9 (AA_TRNA_LIGASE_II domain-containing protein); A0A2T3AFC6 (tRNA synthetases class I-domain-containing protein); A0A2T3AJY7 (Uncharacterized protein)
Threonine-tRNA ligase, class IIa, and alpha-1,4-mannosyltransferase activity: A0A2T2ZYW8 (Threonyl-tRNA synthetase mitochondrial); A0A2T3A9H9 (GPI-anchored wall transfer protein); A0A2T3AAK2 (GPI mannosyltransferase 1); A0A2T3AAM0 (FHA domain-containing protein); A0A2T3AD74 (HIT-type domain-containing protein); A0A2T3ADJ5 (AA_TRNA_LIGASE_II domain-containing protein)
Mixed, incl. OBG-type guanine nucleotide-binding (G) domain, and Peptide chain release factor class I superfamily: A0A2T2ZVN3 (Obg-like ATPase 1); A0A2T3A2P5 (Peptidyl-tRNA hydrolase); A0A2T3A5R7 (RF-1 domain-domain-containing protein); A0A2T3A6Q5 (P-loop containing nucleoside triphosphate hydrolase protein); A0A2T3AFS9 (Transcriptional regulator TACO1-like protein); A0A2T3AJU3 (S-adenosyl-L-methionine-dependent methyltransferase)
Eukaryotic translation initiation factor 2B complex, and Histidyl-tRNA synthetase: A0A2T2ZUZ1 (P-loop containing nucleoside triphosphate hydrolase protein); A0A2T2ZZ18 (Eukaryotic translation initiation factor 2A); A0A2T3A0P3 (Uncharacterized protein); A0A2T3A430 (Putative histidyl-tRNA synthetase); A0A2T3AB13 (Armadillo-type protein); A0A2T3ADG8 (Nucleotide-diphospho-sugar transferase); A0A2T3ADK0 (Histidyl-tRNA synthetase, class IIa); A0A2T3AI14 (Initiation factor 2 subunit family protein); A0A2T3AJ66 (Nucleotide-diphospho-sugar transferase); A0A2T3AJL1 (Uncharacterized protein); A0A2T3ALE7 (Kinase-like domain-containing protein)
Histidyl-tRNA synthetase, and Eukaryotic translation initiation factor eIF2A: A0A2T2ZUZ1 (P-loop containing nucleoside triphosphate hydrolase protein); A0A2T2ZZ18 (Eukaryotic translation initiation factor 2A); A0A2T3A430 (Putative histidyl-tRNA synthetase); A0A2T3AB13 (Armadillo-type protein); A0A2T3ADK0 (Histidyl-tRNA synthetase, class IIa); A0A2T3ALE7 (Kinase-like domain-containing protein)
Eukaryotic translation initiation factor 2B complex: A0A2T3A0P3 (Uncharacterized protein); A0A2T3ADG8 (Nucleotide-diphospho-sugar transferase); A0A2T3AI14 (Initiation factor 2 subunit family protein); A0A2T3AJ66 (Nucleotide-diphospho-sugar transferase); A0A2T3AJL1 (Uncharacterized protein)
Hypusine synthesis from eIF5A-lysine, and Ornithine metabolic process: A0A2T2ZT90 (Ornithine decarboxylase antizyme-domain-containing protein); A0A2T2ZVN2 (Deoxyhypusine synthase); A0A2T2ZXQ5 (L-lysine-aminomutase); A0A2T3A8Q9 (Ornithine decarboxylase); A0A2T3AHX8 (Metal-dependent protein hydrolase); LIA1 (Deoxyhypusine hydroxylase); A0A2T3AKD9 (Eukaryotic translation initiation factor 5A)
tRNA wobble uridine modification, and Synthesis of diphthamide-EEF2: A0A2T2ZVC6 (Uncharacterized protein); A0A2T2ZWL8 (Uncharacterized protein); A0A2T2ZX08 (Tetrapyrrole methylase); A0A2T2ZX57 (Elongator complex protein 1); A0A2T2ZZC8 (CSL zinc finger protein); A0A2T3A169 (Uncharacterized protein); MEF1 (Elongation factor G, mitochondrial); A0A2T3A2T4 (Elongator complex protein 3); A0A2T3A2Y2 (Uncharacterized protein); A0A2T3A4R8 (2-(3-amino-3-carboxypropyl)histidine synthase subunit 2); URM1 (Ubiquitin-related modifier 1); A0A2T3A5U2 (WD40-repeat-containing domain protein); A0A2T3A6G8 (ATS1 protein); A0A2T3A927 (Pseudouridine synthase); uba4 (Adenylyltransferase and sulfurtransferase uba4); A0A2T3ADD5 (Uncharacterized protein); A0A2T3AGD6 (2-(3-amino-3-carboxypropyl)histidine synthase subunit 1); A0A2T3AJU4 (Elongator complex protein 5); A0A2T3AKP1 (Elongator complex protein 4); NCS6 (Cytoplasmic tRNA 2-thiolation protein 1); NCS2 (Cytoplasmic tRNA 2-thiolation protein 2); A0A2T3AMW2 (Chromatin associated protein KTI12)
Elongator holoenzyme complex, and Protein urmylation: A0A2T2ZX57 (Elongator complex protein 1); A0A2T3A169 (Uncharacterized protein); A0A2T3A2T4 (Elongator complex protein 3); A0A2T3A2Y2 (Uncharacterized protein); URM1 (Ubiquitin-related modifier 1); A0A2T3A5U2 (WD40-repeat-containing domain protein); A0A2T3A927 (Pseudouridine synthase); uba4 (Adenylyltransferase and sulfurtransferase uba4); A0A2T3AJU4 (Elongator complex protein 5); A0A2T3AKP1 (Elongator complex protein 4); NCS6 (Cytoplasmic tRNA 2-thiolation protein 1); NCS2 (Cytoplasmic tRNA 2-thiolation protein 2); A0A2T3AMW2 (Chromatin associated protein KTI12)
Elongator holoenzyme complex: A0A2T2ZX57 (Elongator complex protein 1); A0A2T3A2T4 (Elongator complex protein 3); A0A2T3A5U2 (WD40-repeat-containing domain protein); A0A2T3AJU4 (Elongator complex protein 5); A0A2T3AKP1 (Elongator complex protein 4)
Protein urmylation: URM1 (Ubiquitin-related modifier 1); A0A2T3A927 (Pseudouridine synthase); uba4 (Adenylyltransferase and sulfurtransferase uba4); NCS6 (Cytoplasmic tRNA 2-thiolation protein 1); NCS2 (Cytoplasmic tRNA 2-thiolation protein 2)
Synthesis of diphthamide-EEF2: A0A2T2ZVC6 (Uncharacterized protein); A0A2T2ZX08 (Tetrapyrrole methylase); A0A2T2ZZC8 (CSL zinc finger protein); MEF1 (Elongation factor G, mitochondrial); A0A2T3A4R8 (2-(3-amino-3-carboxypropyl)histidine synthase subunit 2); A0A2T3AGD6 (2-(3-amino-3-carboxypropyl)histidine synthase subunit 1)
Mixed, incl. SMP-30/Gluconolactonase/LRE-like region, and Exonuclease domain in DNA-polymerase alpha and epsilon chain, ribonuclease T and other exonucleases: A0A2T2ZUB0 (Gluconolactonase); A0A2T2ZX13 (P-loop containing nucleoside triphosphate hydrolase protein); A0A2T2ZX88 (Exonuclease domain-containing protein); A0A2T2ZXI6 (SGL domain-containing protein); A0A2T3A0G8 (Uncharacterized protein); A0A2T3A0Q7 (SGL domain-containing protein); A0A2T3A2C5 (Ribonuclease H-like domain-containing protein); A0A2T3A6Q1 (Exonuclease domain-containing protein); A0A2T3A6X6 (P-loop containing nucleoside triphosphate hydrolase protein); PAN3 (PAN2-PAN3 deadenylation complex subunit PAN3); A0A2T3ACL3 (Cut8 six-helix bundle-domain-containing protein); A0A2T3AD70 (SGL domain-containing protein); A0A2T3AJ86 (P-loop containing nucleoside triphosphate hydrolase protein); A0A2T3AKN7 (Uncharacterized protein); A0A2T3AKV0 (Uncharacterized protein); A0A2T3ALY2 (SGL domain-containing protein); PAN2 (PAN2-PAN3 deadenylation complex catalytic subunit PAN2)
SMP-30/Gluconolactonase/LRE-like region, and Nucleotidyltransferase superfamily: A0A2T2ZUB0 (Gluconolactonase); A0A2T2ZXI6 (SGL domain-containing protein); A0A2T3A0Q7 (SGL domain-containing protein); A0A2T3AD70 (SGL domain-containing protein); A0A2T3AKN7 (Uncharacterized protein); A0A2T3AKV0 (Uncharacterized protein)
Exonuclease domain in DNA-polymerase alpha and epsilon chain, ribonuclease T and other exonucleases, and PAN complex: A0A2T2ZX13 (P-loop containing nucleoside triphosphate hydrolase protein); A0A2T2ZX88 (Exonuclease domain-containing protein); A0A2T3A2C5 (Ribonuclease H-like domain-containing protein); A0A2T3A6Q1 (Exonuclease domain-containing protein); PAN3 (PAN2-PAN3 deadenylation complex subunit PAN3); PAN2 (PAN2-PAN3 deadenylation complex catalytic subunit PAN2)
Heat shock protein binding, and Regulation of HSF1-mediated heat shock response: A0A2T2ZSK2 (Uncharacterized protein); A0A2T2ZUT6 (Hsp70 protein-domain-containing protein); A0A2T2ZV72 (Uncharacterized protein); A0A2T2ZVU3 (Heat shock protein); A0A2T2ZY85 (Hsp70-like protein); A0A2T2ZY94 (Uncharacterized protein); A0A2T2ZZD6 (Hsp70 protein-domain-containing protein); A0A2T2ZZR7 (Uncharacterized protein); A0A2T3A1Q8 (Uncharacterized protein); A0A2T3A2Q0 (BAG domain-domain-containing protein); A0A2T3A3A8 (DnaJ domain-containing protein); A0A2T3A4B4 (Uncharacterized protein); A0A2T3A4K7 (Heat shock protein 70 family); A0A2T3A5D2 (TCP-1/cpn60 chaperonin family-domain-containing protein); A0A2T3A5J7 (Uncharacterized protein); A0A2T3A6B3 (Heat shock protein 70 family); A0A2T3A6D5 (Heat shock 70 kDa protein); A0A2T3A747 (Uncharacterized protein); A0A2T3A810 (DnaJ and TPR domain-containing protein); A0A2T3A8M0 (CVNH domain-containing protein); A0A2T3A926 (J domain-containing protein); A0A2T3A929 (J domain-containing protein); A0A2T3A941 (Heat shock protein 70); A0A2T3A991 (Meiotically up-regulated gene 113-domain-containing protein); A0A2T3A9H0 (Uncharacterized protein); A0A2T3AA48 (Uncharacterized protein); A0A2T3AA99 (TauD domain-containing protein); A0A2T3ABH9 (Uncharacterized protein); A0A2T3ABI3 (Cyanovirin-N); A0A2T3ABZ1 (Uncharacterized protein); A0A2T3ACF4 (SHSP domain-containing protein); A0A2T3AEB4 (DnaJ domain-containing protein); A0A2T3AEQ4 (Uncharacterized protein); A0A2T3AEZ9 (J domain-containing protein); A0A2T3AGG0 (Putative heat shock protein); A0A2T3AGQ0 (DnaJ domain-containing protein); A0A2T3AH17 (Putative citrate lyase beta subunit); A0A2T3AHR7 (Uncharacterized protein); A0A2T3AJ95 (Uncharacterized protein); A0A2T3AJI7 (Uncharacterized protein); A0A2T3AKI0 (Uncharacterized protein); A0A2T3AKP9 (Uncharacterized protein); A0A2T3ALZ1 (Uncharacterized protein); A0A2T3AML7 (P-loop containing nucleoside triphosphate hydrolase protein); A0A2T3AN27 (Heat shock protein); A0A2T3ANY2 (J domain-containing protein)
Heat shock protein binding, and Regulation of HSF1-mediated heat shock response: A0A2T2ZSK2 (Uncharacterized protein); A0A2T2ZUT6 (Hsp70 protein-domain-containing protein); A0A2T2ZV72 (Uncharacterized protein); A0A2T2ZVU3 (Heat shock protein); A0A2T2ZY85 (Hsp70-like protein); A0A2T2ZY94 (Uncharacterized protein); A0A2T2ZZD6 (Hsp70 protein-domain-containing protein); A0A2T2ZZR7 (Uncharacterized protein); A0A2T3A2Q0 (BAG domain-domain-containing protein); A0A2T3A3A8 (DnaJ domain-containing protein); A0A2T3A4B4 (Uncharacterized protein); A0A2T3A4K7 (Heat shock protein 70 family); A0A2T3A5D2 (TCP-1/cpn60 chaperonin family-domain-containing protein); A0A2T3A5J7 (Uncharacterized protein); A0A2T3A6B3 (Heat shock protein 70 family); A0A2T3A6D5 (Heat shock 70 kDa protein); A0A2T3A810 (DnaJ and TPR domain-containing protein); A0A2T3A8M0 (CVNH domain-containing protein); A0A2T3A926 (J domain-containing protein); A0A2T3A929 (J domain-containing protein); A0A2T3A941 (Heat shock protein 70); A0A2T3A991 (Meiotically up-regulated gene 113-domain-containing protein); A0A2T3AA99 (TauD domain-containing protein); A0A2T3ABH9 (Uncharacterized protein); A0A2T3ABI3 (Cyanovirin-N); A0A2T3ABZ1 (Uncharacterized protein); A0A2T3ACF4 (SHSP domain-containing protein); A0A2T3AEB4 (DnaJ domain-containing protein); A0A2T3AEQ4 (Uncharacterized protein); A0A2T3AEZ9 (J domain-containing protein); A0A2T3AGG0 (Putative heat shock protein); A0A2T3AGQ0 (DnaJ domain-containing protein); A0A2T3AH17 (Putative citrate lyase beta subunit); A0A2T3AHR7 (Uncharacterized protein); A0A2T3AJ95 (Uncharacterized protein); A0A2T3AJI7 (Uncharacterized protein); A0A2T3AKI0 (Uncharacterized protein); A0A2T3AKP9 (Uncharacterized protein); A0A2T3AML7 (P-loop containing nucleoside triphosphate hydrolase protein); A0A2T3AN27 (Heat shock protein); A0A2T3ANY2 (J domain-containing protein)
Mixed, incl. De novo protein folding, and Hsp70 protein binding: A0A2T2ZUT6 (Hsp70 protein-domain-containing protein); A0A2T2ZV72 (Uncharacterized protein); A0A2T2ZVU3 (Heat shock protein); A0A2T2ZY85 (Hsp70-like protein); A0A2T2ZY94 (Uncharacterized protein); A0A2T2ZZD6 (Hsp70 protein-domain-containing protein); A0A2T3A2Q0 (BAG domain-domain-containing protein); A0A2T3A3A8 (DnaJ domain-containing protein); A0A2T3A4B4 (Uncharacterized protein); A0A2T3A4K7 (Heat shock protein 70 family); A0A2T3A5D2 (TCP-1/cpn60 chaperonin family-domain-containing protein); A0A2T3A5J7 (Uncharacterized protein); A0A2T3A6B3 (Heat shock protein 70 family); A0A2T3A6D5 (Heat shock 70 kDa protein); A0A2T3A810 (DnaJ and TPR domain-containing protein); A0A2T3A926 (J domain-containing protein); A0A2T3A929 (J domain-containing protein); A0A2T3A941 (Heat shock protein 70); A0A2T3A991 (Meiotically up-regulated gene 113-domain-containing protein); A0A2T3ABH9 (Uncharacterized protein); A0A2T3ACF4 (SHSP domain-containing protein); A0A2T3AEB4 (DnaJ domain-containing protein); A0A2T3AEQ4 (Uncharacterized protein); A0A2T3AEZ9 (J domain-containing protein); A0A2T3AGG0 (Putative heat shock protein); A0A2T3AGQ0 (DnaJ domain-containing protein); A0A2T3AH17 (Putative citrate lyase beta subunit); A0A2T3AHR7 (Uncharacterized protein); A0A2T3AJ95 (Uncharacterized protein); A0A2T3AJI7 (Uncharacterized protein); A0A2T3AKI0 (Uncharacterized protein); A0A2T3AKP9 (Uncharacterized protein); A0A2T3AML7 (P-loop containing nucleoside triphosphate hydrolase protein); A0A2T3AN27 (Heat shock protein)
Mixed, incl. De novo protein folding, and Heat shock protein 70 family: A0A2T2ZUT6 (Hsp70 protein-domain-containing protein); A0A2T2ZVU3 (Heat shock protein); A0A2T2ZY85 (Hsp70-like protein); A0A2T2ZY94 (Uncharacterized protein); A0A2T2ZZD6 (Hsp70 protein-domain-containing protein); A0A2T3A2Q0 (BAG domain-domain-containing protein); A0A2T3A3A8 (DnaJ domain-containing protein); A0A2T3A4K7 (Heat shock protein 70 family); A0A2T3A5D2 (TCP-1/cpn60 chaperonin family-domain-containing protein); A0A2T3A5J7 (Uncharacterized protein); A0A2T3A6B3 (Heat shock protein 70 family); A0A2T3A6D5 (Heat shock 70 kDa protein); A0A2T3A926 (J domain-containing protein); A0A2T3A941 (Heat shock protein 70); A0A2T3A991 (Meiotically up-regulated gene 113-domain-containing protein); A0A2T3ABH9 (Uncharacterized protein); A0A2T3ACF4 (SHSP domain-containing protein); A0A2T3AEB4 (DnaJ domain-containing protein); A0A2T3AEZ9 (J domain-containing protein); A0A2T3AGG0 (Putative heat shock protein); A0A2T3AGQ0 (DnaJ domain-containing protein); A0A2T3AH17 (Putative citrate lyase beta subunit); A0A2T3AJ95 (Uncharacterized protein); A0A2T3AKI0 (Uncharacterized protein); A0A2T3AKP9 (Uncharacterized protein); A0A2T3AML7 (P-loop containing nucleoside triphosphate hydrolase protein); A0A2T3AN27 (Heat shock protein)
De novo protein folding, and ATPase regulator activity: A0A2T2ZUT6 (Hsp70 protein-domain-containing protein); A0A2T2ZVU3 (Heat shock protein); A0A2T2ZY85 (Hsp70-like protein); A0A2T2ZY94 (Uncharacterized protein); A0A2T2ZZD6 (Hsp70 protein-domain-containing protein); A0A2T3A2Q0 (BAG domain-domain-containing protein); A0A2T3A3A8 (DnaJ domain-containing protein); A0A2T3A4K7 (Heat shock protein 70 family); A0A2T3A5D2 (TCP-1/cpn60 chaperonin family-domain-containing protein); A0A2T3A5J7 (Uncharacterized protein); A0A2T3A6B3 (Heat shock protein 70 family); A0A2T3A6D5 (Heat shock 70 kDa protein); A0A2T3A941 (Heat shock protein 70); A0A2T3ACF4 (SHSP domain-containing protein); A0A2T3AEB4 (DnaJ domain-containing protein); A0A2T3AEZ9 (J domain-containing protein); A0A2T3AGG0 (Putative heat shock protein); A0A2T3AGQ0 (DnaJ domain-containing protein); A0A2T3AKI0 (Uncharacterized protein); A0A2T3AML7 (P-loop containing nucleoside triphosphate hydrolase protein); A0A2T3AN27 (Heat shock protein)
De novo protein folding, and Chaperone DnaJ: A0A2T2ZUT6 (Hsp70 protein-domain-containing protein); A0A2T2ZVU3 (Heat shock protein); A0A2T3A3A8 (DnaJ domain-containing protein); A0A2T3A4K7 (Heat shock protein 70 family); A0A2T3A5D2 (TCP-1/cpn60 chaperonin family-domain-containing protein); A0A2T3A5J7 (Uncharacterized protein); A0A2T3A6B3 (Heat shock protein 70 family); A0A2T3A6D5 (Heat shock 70 kDa protein); A0A2T3A941 (Heat shock protein 70); A0A2T3AEB4 (DnaJ domain-containing protein); A0A2T3AEZ9 (J domain-containing protein); A0A2T3AGG0 (Putative heat shock protein); A0A2T3AGQ0 (DnaJ domain-containing protein); A0A2T3AKI0 (Uncharacterized protein)
Heat shock protein 70, conserved site, and HSP40/DnaJ peptide-binding: A0A2T3A3A8 (DnaJ domain-containing protein); A0A2T3A4K7 (Heat shock protein 70 family); A0A2T3A6B3 (Heat shock protein 70 family); A0A2T3A941 (Heat shock protein 70); A0A2T3AEZ9 (J domain-containing protein); A0A2T3AGG0 (Putative heat shock protein)
Glucose-methanol-choline oxidoreductase, and GPI inositol-deacylase PGAP1-like: A0A2T2ZS16 (Aldehyde dehydrogenase); A0A2T2ZZ07 (Uncharacterized protein); A0A2T3A595 (GMC_OxRdtase_N domain-containing protein); A0A2T3A7S4 (Ankyrin repeat-containing domain protein); A0A2T3A7U5 (GPI inositol-deacylase); A0A2T3A852 (GMC_OxRdtase_N domain-containing protein)
Mixed, incl. Domain of unknown function DUF5923, and Hsp70 protein: A0A2T3A1Q8 (Uncharacterized protein); A0A2T3A747 (Uncharacterized protein); A0A2T3A9H0 (Uncharacterized protein); A0A2T3AA48 (Uncharacterized protein); A0A2T3ALZ1 (Uncharacterized protein)
Mixed, incl. CS domain, and Protein stabilization: A0A2T2ZXA8 (Heat shock protein 90); A0A2T2ZYU1 (HSF-type DNA-binding-domain-containing protein); A0A2T2ZZG6 (SGS domain-domain-containing protein); A0A2T3A0X5 (Uncharacterized protein); A0A2T3A2Z7 (Tuberous sclerosis 1); A0A2T3A934 (HSP20-like chaperone); A0A2T3ADM8 (HSP20-like chaperone); A0A2T3AHX1 (Cyclophilin-like domain-containing protein); A0A2T3AL86 (Serine/threonine-protein phosphatase); A0A2T3ALB5 (Flavin reductase like domain-domain-containing protein); A0A2T3AM33 (Activator of Hsp90 ATPase); A0A2T3ANE3 (Hsp90 co-chaperone Cdc37)
Protein stabilization, and Hsp90 protein binding: A0A2T2ZXA8 (Heat shock protein 90); A0A2T2ZYU1 (HSF-type DNA-binding-domain-containing protein); A0A2T3A934 (HSP20-like chaperone); A0A2T3AHX1 (Cyclophilin-like domain-containing protein); A0A2T3ALB5 (Flavin reductase like domain-domain-containing protein); A0A2T3AM33 (Activator of Hsp90 ATPase); A0A2T3ANE3 (Hsp90 co-chaperone Cdc37)
Mixed, incl. Enzyme-directed rRNA pseudouridine synthesis, and Dihydrofolate reductase-like domain superfamily: A0A2T2ZRL3 (Uncharacterized protein); A0A2T2ZRN6 (Uncharacterized protein); A0A2T2ZWN9 (Dihydrofolate reductase-like domain-containing protein); A0A2T2ZXA6 (P-loop containing nucleoside triphosphate hydrolase protein); A0A2T2ZXY5 (Cytidine deaminase-like protein); A0A2T3A2T8 (SpoU_sub_bind domain-containing protein); A0A2T3A8T7 (2-nitropropane dioxygenase); A0A2T3AFA8 (Pseudouridine synthase); A0A2T3AI04 (Pseudouridine synthase); A0A2T3AM14 (P-loop containing nucleoside triphosphate hydrolase protein)
Mixed, incl. snRNA modification, and Alpha/beta knot methyltransferases: A0A2T2ZXA6 (P-loop containing nucleoside triphosphate hydrolase protein); A0A2T3A2T8 (SpoU_sub_bind domain-containing protein); A0A2T3A8T7 (2-nitropropane dioxygenase); A0A2T3AFA8 (Pseudouridine synthase); A0A2T3AM14 (P-loop containing nucleoside triphosphate hydrolase protein)
Chaperonin-mediated protein folding, and Phosducin: A0A2T2ZS89 (Uncharacterized protein); A0A2T2ZST3 (Uncharacterized protein); A0A2T2ZXW8 (Translation machinery-associated protein 20); A0A2T2ZY64 (T-complex protein 1 subunit epsilon); A0A2T3A1W8 (Prefoldin); A0A2T3A5E8 (T-complex protein 1 subunit gamma); A0A2T3A6N7 (PDCD5-related protein); A0A2T3A6Q2 (Ketopantoate reductase PanE/ApbA C terminal-domain-containing protein); A0A2T3A6V6 (Phosducin); A0A2T3A880 (Uncharacterized protein); A0A2T3AAJ8 (T-complex protein 1); A0A2T3AAL5 (Duf757 domain-containing protein); A0A2T3ACG7 (Prefoldin subunit); A0A2T3ACH0 (Prefoldin subunit); A0A2T3ADB2 (Chaperonin Cpn60/TCP-1 family); A0A2T3ADE4 (T-complex protein 1 subunit eta); A0A2T3AEM3 (Phosducin); A0A2T3AF96 (T-complex protein 1); A0A2T3AHJ1 (Prefoldin subunit 3); A0A2T3AIQ8 (Translation machinery-associated protein 22); A0A2T3AIT6 (Prefoldin beta-like protein); A0A2T3AKI5 (Chaperonin Cpn60/TCP-1 family); A0A2T3AMH2 (T-complex protein 1 subunit delta)
Chaperonin-mediated protein folding: A0A2T2ZS89 (Uncharacterized protein); A0A2T2ZST3 (Uncharacterized protein); A0A2T2ZY64 (T-complex protein 1 subunit epsilon); A0A2T3A1W8 (Prefoldin); A0A2T3A5E8 (T-complex protein 1 subunit gamma); A0A2T3A6V6 (Phosducin); A0A2T3A880 (Uncharacterized protein); A0A2T3AAJ8 (T-complex protein 1); A0A2T3ACG7 (Prefoldin subunit); A0A2T3ACH0 (Prefoldin subunit); A0A2T3ADB2 (Chaperonin Cpn60/TCP-1 family); A0A2T3ADE4 (T-complex protein 1 subunit eta); A0A2T3AEM3 (Phosducin); A0A2T3AF96 (T-complex protein 1); A0A2T3AHJ1 (Prefoldin subunit 3); A0A2T3AIT6 (Prefoldin beta-like protein); A0A2T3AKI5 (Chaperonin Cpn60/TCP-1 family); A0A2T3AMH2 (T-complex protein 1 subunit delta)
Chaperonin-containing T-complex: A0A2T2ZY64 (T-complex protein 1 subunit epsilon); A0A2T3A5E8 (T-complex protein 1 subunit gamma); A0A2T3AAJ8 (T-complex protein 1); A0A2T3ADB2 (Chaperonin Cpn60/TCP-1 family); A0A2T3ADE4 (T-complex protein 1 subunit eta); A0A2T3AF96 (T-complex protein 1); A0A2T3AKI5 (Chaperonin Cpn60/TCP-1 family); A0A2T3AMH2 (T-complex protein 1 subunit delta)
